Organism: Brassica rapa
Source: MapMan bin assignment (PLAZA 5.0)

Genes assigned to this bin (4):
BraA09t41381Z, BraA07t30985Z, BraA07t31504Z, BraA08t34990Z

MapMan bin: Protein modification > phosphorylation > CMGC protein kinase superfamily > CDK protein kinase families > protein kinase (CDKD/CDK7)
Identifier: 18.4.3.1.4
Parent bin: Protein modification > phosphorylation > CMGC protein kinase superfamily > CDK protein kinase families
